Lipid metabolism > glycerolipid biosynthesis > phosphatidylethanolamine > CDP-ethanolamine pathway > serine decarboxylase
Oryza sativa ssp. indica, MapMan bin assignment (PLAZA 5.0)

Identifier: 5.2.4.1.1
Parent bin: Lipid metabolism > glycerolipid biosynthesis > phosphatidylethanolamine > CDP-ethanolamine pathway

Genes assigned to this bin (1):
- OsR498G0204036700.01
